Organism: Pisum sativum
Source: MapMan bin assignment (PLAZA 5.0)

Genes assigned to this bin (1):
- Psat0s1387g0080

MapMan bin: DNA damage response > homologous recombination repair (HR) > Smc5-Smc6 complex > NSE5-NSE6 subcomplex > component NSE5
Identifier: 14.3.6.3.1
Parent bin: DNA damage response > homologous recombination repair (HR) > Smc5-Smc6 complex > NSE5-NSE6 subcomplex
